L-histidine degradation into L-glutamate in Knoellia koreensis

Class: Amino-acid degradation. Proteins placed by automatic annotation (unreviewed entries).

Sub-pathway: N-formimidoyl-L-glutamate from L-histidine
Step 1 of 3: histidine ammonia-lyase (EC 4.3.1.3). Genes: hutH (HJG52_18450, A0A849HNK6)
  L-histidine = trans-urocanate + NH4(+) [RHEA:21232]
Step 2 of 3: urocanate hydratase (EC 4.2.1.49). Genes: hutU (HJG52_18445, A0A849HDJ4)
  4-imidazolone-5-propanoate = trans-urocanate + H2O [RHEA:13101]
Step 3 of 3: imidazolonepropionase (EC 3.5.2.7). Genes: hutI (HJG52_18420, A0A849HJ43)
  4-imidazolone-5-propanoate + H2O = N-formimidoyl-L-glutamate [RHEA:23660]
